Pathway: Leukocyte transendothelial migration - Pteropus alecto (black flying fox)
KEGG pathway pale04670
Organism: Pteropus alecto (black flying fox) (Eukaryotes > Animals > Mammals > Chiroptera)
Projected from a reference pathway through KEGG orthologs, so not all of it need apply to this organism.
Class: Organismal Systems > Immune system

[Interactions and regulation (reference wiring, genes placed by orthology)]
  RAPGEF3/102884268 [RAPGEF4] activates the complex of RAP1A/RAP1B + RASSF5.
  The complex of RAP1A/RAP1B + RASSF5 activates the complex of ITGB1 + ITGA4, the complex of ITGAL + ITGB2 and the complex of ITGAM + ITGB2.
  The complex of ITGAL + ITGB2 activates VAV1/VAV2/VAV3.
  The complex of ITGAL + ITGB2 acts indirectly on PTK2B.
  VAV1/VAV2/VAV3 activates RHOA.
  RHOA activates ROCK1/ROCK2.
  ROCK1/ROCK2 activates MYL2 group (MYL2, MYL5, MYL7, MYL9, MYL10, MYL11, 102884859 [MYL12], 102885115 [MYL12]).
  PTK2B acts indirectly on VAV1/VAV2/VAV3.
  VAV1/VAV2/VAV3 activates RAC2, CDC42 and RAC1.
  JAM3 binds the complex of ITGB2 + ITGAM.
  F11R binds the complex of ITGB2 + ITGAL.
  VCAM1 binds the complex of ITGB1 + ITGA4 and MSN/EZR.
  VCAM1 acts indirectly on PIK3CB group (PIK3CB, PIK3CA, PIK3CD, PIK3R1, PIK3R2, 102891637 [PIK3R1_2_3]).
  MSN/EZR acts indirectly on ACTG1/ACTB.
  PIK3CB group acts indirectly on RAC1.
  RAC1 activates the complex of CYBB + 102885155 [CYBA] + NCF2 + NCF1 + NCF4.
  MSN/EZR binds ICAM1.
  ICAM1 binds the complex of ITGAL + ITGB2.
  ICAM1 activates PLCG1/PLCG2.
  ICAM1 acts indirectly on RHOA.
  RHOA acts indirectly on PTK2, PXN and BCAR1.
  ROCK1/ROCK2 activates MYL2 group by phosphorylation.
  MYL2 group activates ACTG1/ACTB.
  ACTG1/ACTB binds CTNNA3/CTNNA1/CTNNA2.
  CTNNA3/CTNNA1/CTNNA2 binds CTNNB1.
  THY1 binds the complex of ITGAM + ITGB2.
  THY1 inhibits ARHGAP35/ARHGAP5.
  ARHGAP35/ARHGAP5 inhibits RHOA.
  CXCL12 binds CXCR4.
  CXCR4 binds GNAI1/GNAI3/GNAI2.
  CXCR4 acts indirectly on PTK2B.
  GNAI1/GNAI3/GNAI2 activates PIK3CB group.
  PIK3CB group activates ITK/TXK.
  ITK/TXK activates VAV1/VAV2/VAV3.
  JAM2 binds the complex of ITGB1 + ITGA4.
  CD99L2/102898098 [CD99] binds CD99L2/102898098 [CD99].
  PECAM1 binds CTNNB1.
  PECAM1 dissociates from PECAM1.
  PRKCA/PRKCB/PRKCG acts indirectly on PTK2, PXN and BCAR1.
  RAP1A/RAP1B inhibits RHOA and SIPA1.
  RAP1A/RAP1B binds AFDN.
  CLDN15 group (CLDN15, CLDN18, CLDN7, CLDN11, CLDN17, CLDN8, CLDN25, CLDN19, CLDN10, CLDN22, CLDN24, CLDN14, CLDN1, CLDN4, CLDN16, CLDN3, CLDN5, CLDN23, CLDN6, CLDN9, CLDN2, CLDN20, CLDN12, OCLN, ESAM) binds CLDN15 group.
  CDH5 binds CTNND1 and CTNNB1.
  CDH5 dissociates from CDH5.

[Genes]
  PIK3CB (102880320): phosphatidylinositol 4,5-bisphosphate 3-kinase catalytic subunit beta isoform [K00922; EC 2.7.1.153]
  PIK3CA (102889227): phosphatidylinositol 4,5-bisphosphate 3-kinase catalytic subunit alpha isoform [K00922; EC 2.7.1.153]
  PIK3CD (102889576): LOW QUALITY PROTEIN: phosphatidylinositol 4,5-bisphosphate 3-kinase catalytic subunit delta isoform [K00922; EC 2.7.1.153]
  PLCG1 (102896228): 1-phosphatidylinositol 4,5-bisphosphate phosphodiesterase gamma-1 isoform X1 [K01116; EC 3.1.4.11]
  MMP2 (102883808): 72 kDa type IV collagenase [K01398; EC 3.4.24.24]
  MMP9 (102889517): matrix metalloproteinase-9 [K01403; EC 3.4.24.35]
  CTNNB1 (102880017): LOW QUALITY PROTEIN: catenin beta-1 [K02105]
  PIK3R1 (102879163): phosphatidylinositol 3-kinase regulatory subunit alpha isoform X1 [K02649]
  PIK3R2 (102879453): phosphatidylinositol 3-kinase regulatory subunit beta [K02649]
  102891637: phosphoinositide-3-kinase regulatory subunit alpha/beta/delta [K02649]
  PRKCA (102887078): protein kinase C alpha type [K02677; EC 2.7.11.13]
  CXCR4 (102888277): C-X-C chemokine receptor type 4 [K04189]
  102884268: Rap guanine nucleotide exchange factor 4 [K04351]
  RAP1A (102879271): ras-related protein Rap-1A [K04353]
  RAC1 (102897644): ras-related C3 botulinum toxin substrate 1 isoform X1 [K04392]
  CDC42 (102889114): cell division control protein 42 homolog [K04393]
  MAPK13 (102877720): mitogen-activated protein kinase 13 [K04441; EC 2.7.11.24]
  MAPK11 (102888602): mitogen-activated protein kinase 11 isoform X1 [K04441; EC 2.7.11.24]
  MAPK12 (102888845): mitogen-activated protein kinase 12 isoform X1 [K04441; EC 2.7.11.24]
  MAPK14 (102895900): mitogen-activated protein kinase 14 isoform X1 [K04441; EC 2.7.11.24]
  RHOA (102891515): transforming protein RhoA [K04513]
  ROCK1 (102879861): rho-associated protein kinase 1 isoform X1 [K04514; EC 2.7.11.39]
  GNAI1 (102885642): guanine nucleotide-binding protein G(i) subunit alpha-1 [K04630]
  GNAI3 (102892785): guanine nucleotide-binding protein G(k) subunit alpha [K04630]
  GNAI2 (102898665): guanine nucleotide-binding protein G(i) subunit alpha-2 [K04630]
  CTNND1 (102887974): catenin (cadherin-associated protein), delta 1 [K05690]
  CTNNA3 (102881133): catenin alpha-3 [K05691]
  CTNNA1 (102891804): catenin alpha-1 [K05691]
  CTNNA2 (102893948): catenin alpha-2 isoform X3 [K05691]
  ACTG1 (102884158): actin, cytoplasmic 2 [K05692]
  ACTB (102884469): actin, cytoplasmic 1 [K05692]
  ACTN4 (102884236): alpha-actinin-4 isoform X1 [K05699]
  ACTN1 (102887929): alpha-actinin-1 isoform X2 [K05699]
  VCL (102879421): vinculin isoform X1 [K05700]
  AFDN (102891465): afadin [K05702]
  ITGAL (102879417): integrin alpha-L isoform X1 [K05718]
  ITGB1 (102886785): integrin beta-1 [K05719]
  PTK2 (102898998): focal adhesion kinase 1 [K05725; EC 2.7.10.2]
  BCAR1 (102897097): breast cancer anti-estrogen resistance protein 1 isoform X2 [K05726]
  VAV1 (102883521): proto-oncogene vav [K05730]
  VAV2 (102884766): guanine nucleotide exchange factor VAV2 [K05730]
  VAV3 (102886772): guanine nucleotide exchange factor VAV3 [K05730]
  ARHGAP35 (102898992): rho GTPase-activating protein 35 [K05732]
  PXN (102891920): paxillin isoform X2 [K05760]
  MSN (102879953): moesin [K05763]
  PLCG2 (102883128): 1-phosphatidylinositol 4,5-bisphosphate phosphodiesterase gamma-2 [K05859; EC 3.1.4.11]
  PTK2B (102886432): protein-tyrosine kinase 2-beta [K05871; EC 2.7.10.2]
  CLDN15 (102878340): claudin-15 [K06087]
  CLDN18 (102881356): claudin-18 isoform X1 [K06087]
  CLDN7 (102881492): claudin-7 [K06087]
  CLDN11 (102882209): claudin-11 [K06087]
  CLDN17 (102882457): claudin-17 [K06087]
  CLDN8 (102882704): claudin-8 [K06087]
  CLDN25 (102882808): putative claudin-25 [K06087]
  CLDN19 (102883952): claudin-19 [K06087]
  CLDN10 (102884413): claudin-10 isoform X1 [K06087]
  CLDN22 (102885268): claudin-22 [K06087]
  CLDN24 (102885516): putative claudin-24 [K06087]
  CLDN14 (102889746): claudin-14 [K06087]
  CLDN1 (102890626): claudin-1 [K06087]
  CLDN4 (102890831): claudin-4 [K06087]
  CLDN16 (102890858): LOW QUALITY PROTEIN: claudin-16 [K06087]
  CLDN3 (102891074): claudin-3 [K06087]
  CLDN5 (102891618): claudin-5 [K06087]
  CLDN23 (102891624): claudin-23 [K06087]
  CLDN6 (102893661): claudin-6 [K06087]
  CLDN9 (102893905): claudin-9 [K06087]
  CLDN2 (102893997): claudin-2 [K06087]
  CLDN20 (102894579): claudin-20 [K06087]
  CLDN12 (102896593): claudin-12 [K06087]
  OCLN (102882809): occludin [K06088]
  F11R (102878808): junctional adhesion molecule 1 [K06089]
  VASP (102892921): vasodilator-stimulated phosphoprotein isoform X6 [K06274]
  ITGAM (102889241): integrin alpha-M [K06461]
  ITGB2 (102896231): integrin beta-2 [K06464]
  PECAM1 (102896436): platelet endothelial cell adhesion molecule isoform X1 [K06471]
  ITGA4 (102896887): integrin alpha-4 [K06483]
  ICAM1 (102897326): intercellular adhesion molecule 1 [K06490]
  THY1 (102897032): thy-1 membrane glycoprotein [K06514]
  CD99L2 (102892645): CD99 antigen [K06520]
  102898098: CD99 antigen [K06520]
  VCAM1 (102883248): vascular cell adhesion protein 1 [K06527]
  CDH5 (102889723): cadherin-5 [K06533]
  JAM2 (102898571): junctional adhesion molecule 2 [K06735]
  JAM3 (102889370): junctional adhesion molecule 3 [K06785]
  ESAM (102884926): endothelial cell adhesion molecule [K06787]
  102887205: tyrosine-protein phosphatase non-receptor type 11 [K07293; EC 3.1.3.48]
  PTPN11 (102889219): LOW QUALITY PROTEIN: tyrosine-protein phosphatase non-receptor type 11 [K07293; EC 3.1.3.48]
  ITK (102880728): tyrosine-protein kinase ITK/TSK [K07363; EC 2.7.10.2]
  RAP1B (102883778): ras-related protein Rap-1b [K07836]
  RAC2 (102885507): ras-related C3 botulinum toxin substrate 2 [K07860]
  RHOH (102881671): rho-related GTP-binding protein RhoH [K07873]
  EZR (102897360): ezrin [K08007]
  102885155: cytochrome b-245 light chain [K08009]
  NCF2 (102890554): neutrophil cytosol factor 2 [K08010]
  NCF1 (102886343): neutrophil cytosol factor 1 [K08011]
  NCF4 (102897443): neutrophil cytosolic factor 4 [K08012]
  SIPA1 (102878643): signal-induced proliferation-associated gene 1 [K08013]
  RAPGEF3 (102895678): rap guanine nucleotide exchange factor 3 isoform X2 [K08014]
  RASSF5 (102888616): ras association domain-containing protein 5 isoform X2 [K08015]
  TXK (102889766): tyrosine-protein kinase TXK [K08016; EC 2.7.10.2]
  CXCL12 (102881363): stromal cell-derived factor 1 isoform X1 [K10031]
  MYL2 (102888244): myosin regulatory light chain 2, ventricular/cardiac muscle isoform [K10351]
  MYL5 (102880875): myosin light chain 5 [K12753]
  MYL7 (102888738): myosin regulatory light chain 2, atrial isoform [K12754]
  MYL9 (102886777): myosin regulatory light polypeptide 9 [K12755]
  MYL10 (102880440): myosin regulatory light chain 10 [K12756]
  102884859: myosin regulatory light polypeptide 9 [K12757]
  102885115: myosin regulatory light chain 12B [K12757]
  MYL11 (102898508): myosin regulatory light chain 2, skeletal muscle isoform [K12758]
  ARHGAP5 (102889210): rho GTPase-activating protein 5 [K13709]
  ROCK2 (102897424): rho-associated protein kinase 2 [K17388; EC 2.7.11.39]
  PRKCB (102880663): protein kinase C beta type [K19662; EC 2.7.11.13]
  PRKCG (102888961): protein kinase C gamma type [K19663; EC 2.7.11.13]
  CYBB (102887189): NADPH oxidase 2 [K21421; EC 1.-.-.-]
